Organism: Rhodoblastus SSC7, genome GCA_013693735.1 (Alphaproteobacteria); 17 of 21 orthologous groups of one pathway present.

- RpsA, Ribosomal protein S1 (COG0539): HZY79_03790 (QLP96692.1, 569 aa)
- RpsB, Ribosomal protein S2 (COG0052): HZY79_12605 (QLP98042.1, 335 aa)
- RpsC, Ribosomal protein S3 (COG0092): HZY79_13490 (QLP98175.1, 246 aa)
- RpsD, Ribosomal protein S4 or related protein (COG0522): HZY79_11170 (QLP97825.1, 205 aa)
- RpsG, Ribosomal protein S7 (COG0049): HZY79_13535 (QLP98184.1, 156 aa)
- RpsH, Ribosomal protein S8 (COG0096): HZY79_13450 (QLP98168.1, 131 aa)
- RpsI, Ribosomal protein S9 (COG0103): HZY79_14325 (QLP98312.1, 160 aa)
- RpsJ, Ribosomal protein S10 (COG0051): HZY79_13520 (QLP98181.1, 102 aa)
- RpsK, Ribosomal protein S11 (COG0100): HZY79_13405 (QLP98163.1, 130 aa)
- RpsM, Ribosomal protein S13 (COG0099): HZY79_13410 (QLP98164.1, 122 aa)
- RpsN, Ribosomal protein S14 (COG0199): HZY79_13455 (QLP98169.1, 101 aa)
- RpsO, Ribosomal protein S15P/S13E (COG0184): HZY79_06675 (QLP97137.1, 89 aa)
- RpsQ, Ribosomal protein S17 (COG0186): HZY79_13475 (QLP98172.1, 80 aa)
- RpsR, Ribosomal protein S18 (COG0238): HZY79_13365 (QLP98156.1, 78 aa)
- RpsS, Ribosomal protein S19 (COG0185): HZY79_13500 (QLP98177.1, 92 aa)
- RpsT, Ribosomal protein S20 (COG0268): HZY79_02550 (QLP96508.1, 93 aa)
- RpsU, Ribosomal protein S21 (COG0828): HZY79_08085 (QLP97361.1, 77 aa)
Not found in this genome: RpsE (COG0098), RpsF (COG0360), RpsL (COG0048), RpsP (COG0228)

Pathway or system: Ribosome 30S subunit.
